Bacteriochlorophyll biosynthesis in Chloroherpeton thalassium ATCC 35110

Class: Porphyrin-containing compound metabolism. Proteins placed by automatic annotation (unreviewed entries).

Member: magnesium chelatase (EC 6.6.1.1). Genes: Ctha_2073 (B3QVC5), Ctha_2074 (B3QVC6)
  protoporphyrin IX + Mg(2+) + ATP + H2O = Mg-protoporphyrin IX + ADP + phosphate + 3 H(+) [RHEA:13961]
Member: chlorophyllide a reductase (EC 1.3.7.15). Genes: Ctha_0817 (B3QWS1)
  3-deacetyl-3-(1-hydroxyethyl)bacteriochlorophyllide a + 2 oxidized [2Fe-2S]-[ferredoxin] + ADP + phosphate = 3-devinyl-3-(1-hydroxyethyl)chlorophyllide a + 2 reduced [2Fe-2S]-[ferredoxin] + ATP + H2O + H(+) [RHEA:48948]
  bacteriochlorophyllide a + 2 oxidized [2Fe-2S]-[ferredoxin] + ADP + phosphate = 3-acetyl-3-devinylchlorophyllide a + 2 reduced [2Fe-2S]-[ferredoxin] + ATP + H2O + H(+) [RHEA:48944]
  3-deacetyl-3-vinylbacteriochlorophyllide a + 2 oxidized [2Fe-2S]-[ferredoxin] + ADP + phosphate = chlorophyllide a + 2 reduced [2Fe-2S]-[ferredoxin] + ATP + H2O + H(+) [RHEA:37051]
Other members. Genes: Ctha_0198 (B3QT26)
